EMBL GEMs Kitasatospora purpeofusca NRRL B 1817: Citric Acid Cycle
Organism: Kitasatospora purpeofusca NRRL B 1817
13 reactions and 17 genes.
The model file names no subsystems; reactions are grouped by the subsystem or pathway that their identifiers have in BiGG, VMH, KEGG or MetaCyc, so a group may be only a fragment of its pathway.

1. Oxoglutarate dehydrogenase (dihydrolipoamide S-succinyltransferase), EC 2.3.1.61
   CoA + S Succinyldihydrolipoamide => Succinyl-CoA + Dihydrolipoamide  (cytosol)
   Genes: WP_030391535.1

2. Succinyl-CoA synthetase (ADP-forming), EC 6.2.1.5
   ATP + CoA + Succinate <=> ADP + Phosphate + Succinyl-CoA  (cytosol)
   Genes: WP_030393362.1 and WP_030393363.1

3. Fumarate reductase
   Fumarate + Menaquinol 8 => Menaquinone 8 + Succinate  (cytosol)
   Genes: WP_030300553.1 and WP_030393382.1 and WP_030393383.1 and sdhC

4. Fumarate reductase, EC 1.3.99.1
   2-Demethylmenaquinol 8 + Fumarate => 2-Demethylmenaquinone 8 + Succinate  (cytosol)
   Genes: WP_030300553.1 and WP_030393382.1 and WP_030393383.1 and sdhC

5. Fumarase, EC 4.2.1.2
   Fumarate + H2O <=> L-Malate  (cytosol)
   Genes: WP_030391883.1 or WP_030397091.1

6. Malate dehydrogenase, EC 1.1.1.37
   L-Malate + NAD+ <=> H+ + NADH + Oxaloacetate  (cytosol)
   Genes: WP_030393372.1 or WP_078879703.1

7. Citrate synthase, EC 2.3.3.3
   Acetyl-CoA + H2O + Oxaloacetate => Citrate + CoA + H+  (cytosol)
   Genes: WP_030393571.1 or WP_030394020.1 or WP_030398645.1

8. Aconitase, EC 4.2.1.3
   Citrate <=> Isocitrate  (cytosol)
   Genes: WP_030397378.1

9. Aconitase (half-reaction B, Isocitrate hydro-lyase), EC 4.2.1.3
   Cis-Aconitate + H2O <=> Isocitrate  (cytosol)
   Genes: WP_030397378.1

10. Isocitrate dehydrogenase (NADP), EC 1.1.1.42
   Isocitrate + NADP+ <=> 2-Oxoglutarate + CO2 + NADPH  (cytosol)
   Genes: WP_030396282.1

11. 2 oxoglutarate decarboxylase, EC 4.1.1.71
   2-Oxoglutarate + H+ => CO2 + Succinic semialdehyde  (cytosol)
   Genes: WP_030392844.1

12. Aconitase (half-reaction A, Citrate hydro-lyase), EC 4.2.1.3
   Citrate <=> Cis-Aconitate + H2O  (cytosol)
   Genes: WP_030397378.1

13. Succinate dehydrogenase, EC 1.3.5.1
   FADH2 + Fumarate => FAD + Succinate  (cytosol)
   Genes: WP_030300553.1 and WP_030393382.1 and WP_030393383.1 and sdhC

Genes: WP_030397378.1, WP_030391535.1, WP_030393571.1, WP_030394020.1, WP_030398645.1, WP_030300553.1, WP_030393382.1, WP_030393383.1, sdhC, WP_030391883.1, WP_030397091.1, WP_030396282.1, WP_030393372.1, WP_078879703.1, WP_030392844.1, WP_030393362.1, WP_030393363.1